EMBL GEMs Gluconacetobacter diazotrophicus PA1 5: Galactose metabolism
Organism: Gluconacetobacter diazotrophicus PA1 5
3 reactions.
The model file names no subsystems; reactions are grouped by the subsystem or pathway that their identifiers have in BiGG, VMH, KEGG or MetaCyc, so a group may be only a fragment of its pathway.

1. Galactose 1 phosphate uridylyltransferase (GALT), EC 2.7.7.64
   Alpha-D-Galactose 1-phosphate + H+ + UTP ⇌ Diphosphate + UDPgalactose  (cytosol)

2. Beta-glucuronidase (tryptophanyl) (GLCAASE3)
   H2O + Tryptophanyl-beta-D-glucuronide → D-Glucuronate + H+ + L-Tryptophan  (cytosol)

3. Glucuronosyltransferase (tryptophanyl) (GLCURT)
   L-Tryptophan + UDP-D-glucuronate ⇌ UDP + Tryptophanyl-beta-D-glucuronide  (cytosol)